A KEGG organism pathway
Organism: Stanieria sp. NIES-3757 (Prokaryotes > Bacteria > Cyanobacteriota > Stanieria)
The steps and any description are KEGG's general ones. This genome's genes are matched to them by orthology.

## Reaction sequence 1
1. Pyruvate + Thiamin diphosphate => 2-(alpha-Hydroxyethyl)thiamine diphosphate. Pyruvate + Thiamin diphosphate <=> 2-(alpha-Hydroxyethyl)thiamine diphosphate + CO2 (R00014, EC 1.2.4.1). Catalysed by pyruvate dehydrogenase E1 component subunit alpha: STA3757_25190; pyruvate dehydrogenase E1 component subunit beta: acoB (STA3757_45480).
2. 2-(alpha-Hydroxyethyl)thiamine diphosphate + Enzyme N6-(lipoyl)lysine <=> [Dihydrolipoyllysine-residue acetyltransferase] S-acetyldihydrolipoyllysine + Thiamin diphosphate (R03270, EC 1.2.4.1). Catalysed by pyruvate dehydrogenase E1 component subunit alpha: STA3757_25190; pyruvate dehydrogenase E1 component subunit beta: acoB.
3. [Dihydrolipoyllysine-residue acetyltransferase] S-acetyldihydrolipoyllysine <=> Acetyl-CoA + Enzyme N6-(dihydrolipoyl)lysine. Acetyl-CoA + Enzyme N6-(dihydrolipoyl)lysine <=> CoA + [Dihydrolipoyllysine-residue acetyltransferase] S-acetyldihydrolipoyllysine (R02569, EC 2.3.1.12). Catalysed by pyruvate dehydrogenase E2 component (dihydrolipoyllysine-residue acetyltransferase): pdhC (STA3757_34130).
  Alternative to steps 1-3: Pyruvate => Acetyl-CoA. Pyruvate + CoA + NAD+ <=> Acetyl-CoA + CO2 + NADH + H+ (R00209, EC 1.2.1.104). Catalysed by pyruvate dehydrogenase E1 component subunit alpha: STA3757_25190; pyruvate dehydrogenase E1 component subunit beta: acoB; dihydrolipoyl dehydrogenase: STA3757_23280; pyruvate dehydrogenase E2 component (dihydrolipoyllysine-residue acetyltransferase): pdhC. Alternatively: 2 Reduced ferredoxin + Acetyl-CoA + CO2 + 2 H+ <=> 2 Oxidized ferredoxin + Pyruvate + CoA (R01196, EC 1.2.7.1). Catalysed by pyruvate-ferredoxin/flavodoxin oxidoreductase: STA3757_05320. Alternatively: Pyruvate + CoA + Oxidized flavodoxin <=> Acetyl-CoA + CO2 + Reduced flavodoxin (R10866, EC 1.2.8.1). Catalysed by pyruvate-ferredoxin/flavodoxin oxidoreductase: STA3757_05320.
4. Enzyme N6-(dihydrolipoyl)lysine <=> Enzyme N6-(lipoyl)lysine. Enzyme N6-(dihydrolipoyl)lysine + NAD+ <=> Enzyme N6-(lipoyl)lysine + NADH + H+ (R07618, EC 1.8.1.4). Catalysed by dihydrolipoyl dehydrogenase: STA3757_23280.

## Further reactions
  Phosphoenolpyruvate => Oxaloacetate. Orthophosphate + Oxaloacetate <=> H2O + Phosphoenolpyruvate + CO2 (R00345, EC 4.1.1.31). Catalysed by phosphoenolpyruvate carboxylase: STA3757_01370.
  Acetyl phosphate <=> Acetate. ATP + Acetate <=> ADP + Acetyl phosphate (R00315, EC 2.7.2.1). Catalysed by acetate kinase: STA3757_47860.
  Pyruvate <=> Phosphoenolpyruvate. ATP + Pyruvate + H2O <=> AMP + Phosphoenolpyruvate + Orthophosphate (R00199, EC 2.7.9.2). Catalysed by pyruvate, water dikinase: STA3757_00620, STA3757_00630, ppsA (STA3757_10100), STA3757_16020, STA3757_19710.
  Phosphoenolpyruvate => Pyruvate. ATP + Pyruvate <=> ADP + Phosphoenolpyruvate (R00200, EC 2.7.1.40). Catalysed by pyruvate kinase: STA3757_10520, STA3757_48220.
  Acetyl phosphate => Acetate. Acetyl phosphate + H2O <=> Acetate + Orthophosphate (R00317, EC 3.6.1.7). Catalysed by acylphosphatase: STA3757_17400.
  Acetate <=> Acetyl adenylate. ATP + Acetate <=> Diphosphate + Acetyl adenylate (R00316, EC 6.2.1.1). Catalysed by acetyl-CoA synthetase: acsA (STA3757_23210), STA3757_35910.
  Acetyl adenylate <=> Acetyl-CoA. Acetyl adenylate + CoA <=> AMP + Acetyl-CoA (R00236, EC 6.2.1.1). Catalysed by acetyl-CoA synthetase: acsA, STA3757_35910.
  Acetyl-CoA => Acetoacetyl-CoA. 2 Acetyl-CoA <=> CoA + Acetoacetyl-CoA (R00238, EC 2.3.1.9). Catalysed by acetyl-CoA C-acetyltransferase: STA3757_35900.
  (S)-Malate <=> Pyruvate. (S)-Malate + NAD+ <=> Pyruvate + CO2 + NADH + H+ (R00214, EC 1.1.1.38). Catalysed by malate dehydrogenase (oxaloacetate-decarboxylating): STA3757_10980.
  Acetyl-CoA => Malonyl-CoA. ATP + Acetyl-CoA + HCO3- <=> ADP + Orthophosphate + Malonyl-CoA (R00742, EC 6.4.1.2). Catalysed by acetyl-CoA carboxylase, biotin carboxylase subunit: STA3757_25210; acetyl-CoA carboxylase carboxyl transferase subunit alpha: STA3757_02860; acetyl-CoA carboxylase carboxyl transferase subunit beta: STA3757_36900; acetyl-CoA carboxylase biotin carboxyl carrier protein: STA3757_25060.
  Acetyl-CoA => alpha-Isopropylmalate. alpha-Isopropylmalate + CoA <=> Acetyl-CoA + 3-Methyl-2-oxobutanoic acid + H2O (R01213, EC 2.3.3.13). Catalysed by 2-isopropylmalate synthase: STA3757_13950, leuI (STA3757_24980), STA3757_47720.
  (R)-Lactate <=> Pyruvate. (R)-Lactate + NAD+ <=> Pyruvate + NADH + H+ (R00704, EC 1.1.1.28). Catalysed by D-lactate dehydrogenase: STA3757_04870.
  Phosphoenolpyruvate => Pyruvate. Nucleoside triphosphate + Pyruvate <=> NDP + Phosphoenolpyruvate (R02320, EC 2.7.1.40). Catalysed by pyruvate kinase: STA3757_10520, STA3757_48220.
  (S)-Malate <=> Oxaloacetate. (S)-Malate + FAD <=> Oxaloacetate + FADH2 (R01257, EC 1.1.5.4). Catalysed by malate dehydrogenase (quinone): STA3757_02950.
  Ethanol <=> Acetaldehyde. Ethanol + NAD+ <=> Acetaldehyde + NADH + H+ (R00754, EC 1.1.1.1). Catalysed by S-(hydroxymethyl)glutathione dehydrogenase / alcohol dehydrogenase: STA3757_09800; alcohol dehydrogenase, propanol-preferring: STA3757_04750.
  (R)-S-Lactoylglutathione => (R)-Lactate. (R)-S-Lactoylglutathione + H2O <=> Glutathione + (R)-Lactate (R01736, EC 3.1.2.6). Catalysed by hydroxyacylglutathione hydrolase: STA3757_04920.
  (R)-S-Lactoylglutathione <=> Methylglyoxal. (R)-S-Lactoylglutathione <=> Glutathione + Methylglyoxal (R02530, EC 4.4.1.5). Catalysed by lactoylglutathione lyase: STA3757_39350.

## Compounds on the reference map, across all species
Pyruvate; Acetyl-CoA; Acetate; Oxaloacetate; Succinate; Formate; Thiamin diphosphate; Phosphoenolpyruvate; Malonyl-CoA; Acetaldehyde; Fumarate; (S)-Malate; (S)-Lactate; Acetyl phosphate; (R)-Lactate; Acetoacetyl-CoA; (S)-Lactaldehyde; Ethanol; Methylglyoxal; (R)-Lactaldehyde; (R)-2-Hydroxybutane-1,2,4-tricarboxylate; (R)-2-Ethylmalate; alpha-Isopropylmalate; Acetylenedicarboxylate; (R)-S-Lactoylglutathione; 2-Hydroxyethylenedicarboxylate; 2-(alpha-Hydroxyethyl)thiamine diphosphate; Acetyl adenylate; 2-Propylmalate; Enzyme N6-(lipoyl)lysine; Enzyme N6-(dihydrolipoyl)lysine; [Dihydrolipoyllysine-residue acetyltransferase] S-acetyldihydrolipoyllysine

Name of this pathway: Pyruvate metabolism - Stanieria sp. NIES-3757
KEGG pathway stan00620
Class: Metabolism > Carbohydrate metabolism

## Modules complete in this genome
  Pyruvate oxidation, pyruvate => acetyl-CoA (M00307)

## Related pathways
  Glycolysis / Gluconeogenesis; Citrate cycle (TCA cycle); Fatty acid biosynthesis; Alanine, aspartate and glutamate metabolism; Glycine, serine and threonine metabolism; Valine, leucine and isoleucine biosynthesis; Lysine biosynthesis; Glyoxylate and dicarboxylate metabolism; Propanoate metabolism; Butanoate metabolism; Nicotinate and nicotinamide metabolism
